Transport in Hymenobacter psychrophilus CGMCC 1 8975
Subsystem of EMBL GEMs Hymenobacter psychrophilus CGMCC 1 8975, a genome-scale metabolic model of Hymenobacter psychrophilus CGMCC 1 8975. It holds 39 reactions and 16 genes.
The model file names no subsystems; reactions are grouped by the subsystem or pathway that their identifiers have in BiGG, VMH, KEGG or MetaCyc, so a group may be only a fragment of its pathway.

- H+ [extracellular space] + 2-Phosphoglycolate [extracellular space] <=> 2-Phosphoglycolate [cytosol] + H+ [cytosol]. 2 Phosphoglycolate transport inout via proton symport, no gene assigned.
- 5-Methylthio-D-ribose [extracellular space] + H+ [extracellular space] <=> 5-Methylthio-D-ribose [cytosol] + H+ [cytosol]. 5 Methylthio D ribose transport inout via proton symport, no gene assigned.
- L Arabinitol [extracellular space] <=> L Arabinitol [cytosol]. L arabinitol transport via passive diffusion, no gene assigned.
- ATP [cytosol] + H2O [cytosol] + R Acetoin [extracellular space] => ADP [cytosol] + H+ [cytosol] + Phosphate [cytosol] + R Acetoin [cytosol]. Acetoin transport via ABC system, no gene assigned.
- Adenosine [extracellular space] + H+ [extracellular space] => Adenosine [cytosol] + H+ [cytosol]. Adenosine transport in via proton symport, encoded by WP_092741217.1.
- L-Aspartate [extracellular space] + H+ [extracellular space] <=> L-Aspartate [cytosol] + H+ [cytosol]. L aspartate reversible transport via proton symport, encoded by WP_092736639.1.
- ATP [cytosol] + Cadmium [cytosol] + H2O [cytosol] => ADP [cytosol] + H+ [cytosol] + Phosphate [cytosol] + Cadmium [extracellular space]. Cadmium transport out via ABC system (EC 3.6.3.46), encoded by WP_092743607.1.
- Cadmium [cytosol] + H+ [extracellular space] + Potassium [extracellular space] => H+ [cytosol] + Potassium [cytosol] + Cadmium [extracellular space]. Cadminum transport out via antiport, encoded by WP_073112513.1.
- Citrate [extracellular space] + H+ [extracellular space] + Nickel [extracellular space] => Citrate [cytosol] + H+ [cytosol] + Nickel [cytosol]. Citrate transport in via Ni complex, no gene assigned.
- Coenzyme A [extracellular space] <=> Coenzyme A [cytosol]. COAt, no gene assigned.
- Co2+ [cytosol] <=> Co2+ [extracellular space]. Cobalt (Co+2) transport via diffusion (extracellular to cytoplasm), encoded by WP_092737515.1.
- ATP [cytosol] + Cu2+ [cytosol] + H2O [cytosol] => ADP [cytosol] + H+ [cytosol] + Phosphate [cytosol] + Cu2+ [extracellular space]. Copper export via ATPase (EC 3.6.3.4), encoded by WP_092742066.1 or WP_092743214.1.
- Cytidine [extracellular space] + H+ [extracellular space] => Cytidine [cytosol] + H+ [cytosol]. Cytidine transport in via proton symport, encoded by WP_092741217.1.
- H+ [extracellular space] + Diacetyl [cytosol] => H+ [cytosol] + Diacetyl [extracellular space]. Diacetyl transport out via proton antiport, no gene assigned.
- Dodecanoate (n-C12:0) [periplasm] + H+ [periplasm] => Dodecanoate (n-C12:0) [cytosol] + H+ [cytosol]. Dodecanoate transport via proton symport, no gene assigned.
- H+ [extracellular space] + D-Serine [extracellular space] <=> H+ [cytosol] + D-Serine [cytosol]. D-serine transport via proton symport, no gene assigned.
- ATP [cytosol] + H2O [cytosol] + Fe2+ [extracellular space] => ADP [cytosol] + Fe2+ [cytosol] + H+ [cytosol] + Phosphate [cytosol]. Iron (II) transport via ABC system, encoded by WP_092742762.1.
- D-Galactose [extracellular space] + H+ [extracellular space] => D-Galactose [cytosol] + H+ [cytosol]. D galactose transport in via proton symport, encoded by WP_092738042.1.
- D-Galacturonate [extracellular space] + H+ [extracellular space] <=> D-Galacturonate [cytosol] + H+ [cytosol]. D-galacturonate transport via proton symport, reversible, encoded by WP_092741789.1.
- D-Glucuronate [extracellular space] + H+ [extracellular space] <=> D-Glucuronate [cytosol] + H+ [cytosol]. D-glucuronate transport via proton symport, reversible, encoded by WP_092741789.1.
- L-Glutamate [extracellular space] + H+ [extracellular space] <=> L-Glutamate [cytosol] + H+ [cytosol]. L glutamate transport via proton symport  reversible, encoded by WP_092736639.1.
- Glycogen [extracellular space] => Glycogen [cytosol]. Glycogen transport in, no gene assigned.
- ATP [cytosol] + H2O [cytosol] + Hexanesulfonate [extracellular space] => ADP [cytosol] + H+ [cytosol] + Phosphate [cytosol] + Hexanesulfonate [cytosol]. Hexanesulfonate transport via ABC system, no gene assigned.
- H+ [extracellular space] + Inosine [extracellular space] => H+ [cytosol] + Inosine [cytosol]. Inosine transport in via proton symport, encoded by WP_092741217.1.
- Potassium [extracellular space] => Potassium [cytosol]. Potassium transport via uniport (facilitated diffusion), encoded by WP_092736802.1.
- Phosphoenolpyruvate [cytosol] + Lactose [extracellular space] => Pyruvate [cytosol] + Lactose-6-phosphate [cytosol]. Lactose transport via PEP:Pyr PTS, no gene assigned.
- ATP [cytosol] + H2O [cytosol] + Maltohexaose [extracellular space] => ADP [cytosol] + H+ [cytosol] + Maltohexaose [cytosol] + Phosphate [cytosol]. Maltohexaose transport via ABC system, no gene assigned.
- Magnesium [extracellular space] => Magnesium [cytosol]. Magnesium transport in/out via permease (no H+), encoded by WP_092737515.1 or WP_092740812.1.
- H+ [extracellular space] + Mn2+ [extracellular space] => H+ [cytosol] + Mn2+ [cytosol]. Manganese transport in via proton symport, encoded by WP_092738519.1.
- Sodium [cytosol] + 2 H+ [extracellular space] => 2 H+ [cytosol] + Sodium [extracellular space]. Sodium proton antiporter (H:NA is 2), encoded by WP_092741679.1.
- H+ [extracellular space] + Nitrate [extracellular space] => H+ [cytosol] + Nitrate [cytosol]. Nitrate transport in via proton symport, no gene assigned.
- Phthiocerol dimycocerosate A (Mtb) [cytosol] => Phthiocerol dimycocerosate A (Mtb) [extracellular space]. Pdima translocase, no gene assigned.
- H+ [extracellular space] + Sulfate [extracellular space] => H+ [cytosol] + Sulfate [cytosol]. Sulfate transport in via proton symport, encoded by WP_092737544.1 or WP_092738138.1.
- Sulfur [extracellular space] <=> Sulfur [cytosol]. Sulfur diffusion, spontaneous (no gene).
- H+ [extracellular space] + Thymidine [extracellular space] => H+ [cytosol] + Thymidine [cytosol]. Thymidine transport in via proton symport, encoded by WP_092741217.1.
- H+ [extracellular space] + Thymine [extracellular space] <=> H+ [cytosol] + Thymine [cytosol]. Thymine transport inout via proton symport, no gene assigned.
- Phosphoenolpyruvate [cytosol] + Trehalose [extracellular space] => Pyruvate [cytosol] + Alpha,alpha'-Trehalose 6-phosphate [cytosol]. Trehalose transport via PEP:Pyr PTS (EC 2.7.1.69), no gene assigned.
- H+ [extracellular space] + D-Xylose [extracellular space] => H+ [cytosol] + D-Xylose [cytosol]. D-xylose transport in via proton symport, no gene assigned.
- Zinc [cytosol] + H+ [extracellular space] + Potassium [extracellular space] => H+ [cytosol] + Potassium [cytosol] + Zinc [extracellular space]. Zinc transport out via antiport, encoded by WP_073112513.1.

Genes: WP_092741217.1, WP_092736639.1, WP_092743607.1, WP_073112513.1, WP_092737515.1, WP_092742066.1, WP_092743214.1, WP_092742762.1, WP_092738042.1, WP_092741789.1, WP_092736802.1, WP_092740812.1, WP_092738519.1, WP_092741679.1, WP_092737544.1, WP_092738138.1